One subsystem of EMBL GEMs Actinokineospora terrae DSM 44260, a genome-scale metabolic model of Actinokineospora terrae DSM 44260: 3 reactions and 2 genes.
The model file names no subsystems; reactions are grouped by the subsystem or pathway that their identifiers have in BiGG, VMH, KEGG or MetaCyc, so a group may be only a fragment of its pathway.

1. Adenylate kinase (d form)
   DAMP + DATP <=> 2 DADP  (cytosol)

2. Adenylate kinase
   CTP + DCMP <=> CDP + DCDP  (cytosol)

3. Sulfate adenylyltransferase, EC 2.7.7.4
   ATP + H+ + Sulfate => Adenosine 5'-phosphosulfate + Diphosphate  (cytosol)
   Genes: WP_092777035.1 and WP_092777369.1

Genes: WP_092777035.1, WP_092777369.1

Subsystem: Nucleotides